Aminosugar metabolism in Campylobacter fetus subsp venerealis NCTC 10354
Subsystem of AGORA2 Campylobacter fetus subsp venerealis NCTC 10354, a genome-scale metabolic model of Campylobacter fetus subsp venerealis NCTC 10354, version 2.01. It holds 10 reactions and 13 genes.

1. N-Acetylneuraminate 9-Phosphate Pyruvate-Lyase (Pyruvate-Phosphorylating) (ACNAM9PL), EC 2.5.1.57
   N-acetyl-D-mannosamine 6-phosphate(2-) + H2O + Phosphoenolpyruvate -> N-Acetylneuraminate 9-phosphate + phosphate  (cytosol)
   Genes: WP_002849143.1
   MetaNetX MNXR95288

2. N-acetylneuraminate synthase (ACNAMS), EC 2.5.1.56, 4.1.3.19
   N-acetyl-D-mannosamine + H2O + Phosphoenolpyruvate -> N-acetylneuraminate + phosphate  (cytosol)
   Genes: CFV354_RS08360 or WP_002849143.1
   MetaNetX MNXR26433

3. CMP Sialic Acid Synthase (CMPSAS), EC 2.7.7.43
   N-acetylneuraminate + CTP -> CMP-N-acetyl-beta-neuraminate(2-) + Diphosphate  (cytosol)
   Genes: CFV354_RS08320
   MetaNetX MNXR68555

4. Hexosaminidase (AHEXASE3), EC 3.2.1.52
   N,N-diacetylchitobiose + H2O <-> 2 N-acetyl-D-glucosamine  (cytosol)
   Genes: CFV354_RS04195
   MetaNetX MNXR5635

5. UDPglucosamine 4-epimerase (G4E)
   UDP-glucosamine <-> UDP-galactosamine  (cytosol)
   Genes: galE [WP_002850245.1] or CFV354_RS07330

6. Glutamine-Fructose-6-Phosphate Transaminase (GF6PTA), EC 2.6.1.16
   D-Fructose 6-phosphate + L-glutamine -> D-Glucosamine 6-phosphate + L-glutamate  (cytosol)
   Genes: 983328.4.713.peg
   MetaNetX MNXR100107

7. UDP-N-Acetylglucosamine Diphosphorylase (UAGDP), EC 2.7.7.23
   N-Acetyl-D-glucosamine 1-phosphate + H+ + UTP -> Diphosphate + UDP-N-acetyl-alpha-D-glucosamine(2-)  (cytosol)
   Genes: 983328.4.867_5_4.peg or 983328.4.868_5_4.peg
   MetaNetX MNXR105033

8. UDP-N-Acetylglucosamine 4-Epimerase (UAG4E), EC 5.1.3.7
   UDP-N-acetyl-alpha-D-glucosamine(2-) <-> UDP-N-acetyl-D-galactosamine(2-)  (cytosol)
   Genes: galE [WP_002850245.1] or CFV354_RS07330
   MetaNetX MNXR55978

9. UDP-N-acetylglucosamine acyltransferase (UAGAAT), EC 2.3.1.129
   (R)-3-Hydroxytetradecanoyl-[acyl-carrier protein] + UDP-N-acetyl-alpha-D-glucosamine(2-) <-> acyl carrier protein + UDP-3-O-(3-hydroxytetradecanoyl)-N-acetylglucosamine  (cytosol)
   Genes: lpxA [WP_002848437.1] or CFV354_RS01885
   MetaNetX MNXR38095

10. UDP-N-acetylglucosamine 1-carboxyvinyltransferase (EC 2.5.1.7) (UAGCVT_r)
   Phosphoenolpyruvate + UDP-N-acetyl-alpha-D-glucosamine(2-) <-> phosphate + UDP-N-acetyl-3-O-(1-carboxyvinyl)-D-glucosamine  (cytosol)
   Genes: murA [WP_002849397.1] or CFV354_RS04745
   MetaNetX MNXR55980